One subsystem of AGORA2 Butyricicoccus pullicaecorum 1 2, a genome-scale metabolic model of Butyricicoccus pullicaecorum 1 2, version 2.01: 55 reactions and 36 genes.

- AMP + ATP ⇌ 2 ADP in the cytosol. Adenylate Kinase (EC 2.7.4.3), encoded by 1203606.4.2626_17.peg.
- AMP + GTP ⇌ ADP + GDP in the cytosol. Adentylate Kinase (GTP) (EC 2.7.4.10, 2.7.4.4), encoded by 1203606.4.2626_17.peg.
- ATP → 3,5-cyclic AMP(1-) + Diphosphate in the cytosol. Adenylate Cyclase (EC 4.6.1.1), encoded by g.31101.CDS.1732 or g.31101.CDS.1732.
- Adenosine + ATP → ADP + AMP + proton in the cytosol. Adenosine Kinase (EC 2.7.1.20, 2.7.1.74), encoded by g.31101.CDS.2845.
- ADPribose + Water → AMP + 2 proton + alpha-D-Ribose 5-phosphate in the cytosol. ADPribose Diphosphatase (EC 3.6.1.13), encoded by g.31101.CDS.104.
- L-aspartate + GTP + IMP → N6-(1,2-Dicarboxyethyl)-AMP + GDP + 2 proton + hydrogenphosphate in the cytosol. Adenylosuccinate Synthase (EC 6.3.4.4), encoded by 1203606.4.144.peg.
- Water + adenosine 3,5-bismonophosphate(4-) → AMP + hydrogenphosphate in the cytosol. 3, 5-Bisphosphate Nucleotidase (EC 3.1.3.7, 3.1.3.97), no gene assigned.
- ATP + Cytidine → ADP + CMP + proton in the cytosol. ATPcytidine 5-Phosphotransferase (EC 2.7.1.213, 2.7.1.48), encoded by g.31101.CDS.1515.
- Cytidine + GTP → CMP + GDP + proton in the cytosol. cytidine kinase (GTP) (EC 2.7.1.213, 2.7.1.48), encoded by g.31101.CDS.1515.
- ATP + CMP ⇌ ADP + CDP in the cytosol. Cytidylate Kinase (CMP) (EC 2.7.4.14, 2.7.4.25), encoded by g.31101.CDS.2329 or g.31101.CDS.2831 or g.31101.CDS.1968 or g.31101.CDS.864.
- AMP + CTP ⇌ ADP + CDP in the cytosol. adenylate kinase (CTP), encoded by 1203606.4.2626_17.peg.
- ATP + CDP ⇌ ADP + CTP in the cytosol. Nucleoside-Diphosphate Kinase (ATP:CDP) (EC 2.7.4.6), encoded by g.31101.CDS.1539.
- CTP + Water + proton → Ammonium + UTP in the cytosol. dCTP deaminase (EC 3.5.4.13), encoded by g.31101.CDS.2006.
- ATP + Ammonium + UTP → ADP + CTP + 2 proton + hydrogenphosphate in the cytosol. CTP Synthase (NH3) (EC 6.3.4.2), encoded by g.31101.CDS.2826 or g.31101.CDS.2544.
- CTP + Reduced thioredoxin → dCTP + Water + Oxidized thioredoxin in the cytosol. ribonucleoside-triphosphate reductase (CTP) (EC 1.17.4.2), encoded by g.31101.CDS.2382 or g.31101.CDS.2609.
- AMP + dCTP ⇌ ADP + dCDP in the cytosol. adenylate kinase (dCTP), encoded by 1203606.4.2626_17.peg.
- ATP + dCMP ⇌ ADP + dCDP in the cytosol. Cytidylate Kinase (dCMP) (EC 2.7.4.13, 2.7.4.14, 2.7.4.25), encoded by g.31101.CDS.864 or g.31101.CDS.2831 or g.31101.CDS.2329 or g.31101.CDS.1968.
- ATP + dCDP ⇌ ADP + dCTP in the cytosol. Nucleoside-Diphosphate Kinase (ATP:dCDP) (EC 2.7.4.6), encoded by g.31101.CDS.1539.
- dCTP + Water + proton → dUTP + Ammonium in the cytosol. dCTP deaminase (EC 3.5.4.13), encoded by g.31101.CDS.2006.
- AMP + dUTP ⇌ ADP + dUDP in the cytosol. adenylate kinase (dUTP), encoded by 1203606.4.2626_17.peg.
- ATP + dUDP ⇌ ADP + dUTP in the cytosol. Nucleoside-Diphosphate Kinase (ATP:dUDP) (EC 2.7.4.6), encoded by g.31101.CDS.1539.
- ATP + dUMP ⇌ ADP + dUDP in the cytosol. ATP:dUMP Phosphotransferase (EC 3.2.1.18), encoded by g.31101.CDS.940 or g.31101.CDS.151.
- Cytidine + UTP → CMP + proton + UDP in the cytosol. UTPcytidine 5-phosphotransferase (EC 2.7.1.48), encoded by g.31101.CDS.1515.
- ATP + UDP ⇌ ADP + UTP in the cytosol. Nucleoside-Diphosphate Kinase (ATP:UDP) (EC 2.7.4.6), encoded by 1203606.4.1579_16.peg.
- Reduced thioredoxin + UTP → dUTP + Water + Oxidized thioredoxin in the cytosol. ribonucleoside-triphosphate reductase (UTP) (EC 1.17.4.2), encoded by g.31101.CDS.2382 or g.31101.CDS.2609.
- AMP + UTP ⇌ ADP + UDP in the cytosol. Uridine triphosphate:AMP phosphotransferase (EC 2.7.4.10), encoded by 1203606.4.2626_17.peg.
- 2-deoxyadenosine + Water + proton → Deoxyinosine + Ammonium in the cytosol. Deoxyadenosine Deaminase (EC 3.5.4.4), encoded by g.31101.CDS.2473.
- ATP + dGMP ⇌ ADP + dGDP in the cytosol. Deoxyguanylate Kinase (dGMP:ATP) (EC 2.7.4.12, 2.7.4.13, 2.7.4.8), encoded by g.31101.CDS.151 or g.31101.CDS.151.
- AMP + dGTP ⇌ ADP + dGDP in the cytosol. adenylate kinase (dGTP), encoded by 1203606.4.2626_17.peg.
- ATP + dGDP ⇌ ADP + dGTP in the cytosol. Nucleoside-Diphosphate Kinase (ATP:dGDP) (EC 2.7.4.6), encoded by g.31101.CDS.1539.
- dGTP + Water → Deoxyguanosine + triphosphate(5-) in the cytosol. Nucleoside triphosphate tripolyhydrolase (EC 3.1.5.1), encoded by g.31101.CDS.1852.
- AMP + triphosphate(5-) ⇌ ADP + Diphosphate in the cytosol. adenylate kinase (Inorganic triphosphate) (EC 2.7.4.3), encoded by g.31101.CDS.2974.
- ATP + dTMP → ADP + dTDP in the cytosol. DTMP Kinase (EC 2.7.4.12, 2.7.4.13, 2.7.4.9), no gene assigned.
- AMP + dTTP ⇌ ADP + dTDP in the cytosol. adenylate kinase (dTTP), encoded by 1203606.4.2626_17.peg.
- ATP + dTDP ⇌ ADP + dTTP in the cytosol. Nucleoside-Diphosphate Kinase (ATP:dTDP) (EC 2.7.4.6), encoded by g.31101.CDS.1539.
- Deoxyuridine + hydrogenphosphate ⇌ 2-Deoxy-D-ribose 1-phosphate + uracil in the cytosol. Deoxyuridine Phosphorylase (EC 2.4.2.1, 2.4.2.2, 2.4.2.3, 2.4.2.4), encoded by g.31101.CDS.1240.
- Water + IMP + Nicotinamide adenine dinucleotide → proton + Nicotinamide adenine dinucleotide - reduced + Xanthosine 5-phosphate in the cytosol. IMP Dehydrogenase (EC 1.1.1.205), encoded by 1203606.4.561_19.peg.
- ATP + L-glutamine + Water + Xanthosine 5-phosphate → AMP + L-glutamate + GMP + 2 proton + Diphosphate in the cytosol. GMP Synthase (EC 6.3.5.2), encoded by 1203606.4.1799_17.peg.
- ATP + GMP ⇌ ADP + GDP in the cytosol. Guanylate Kinase (GMP:ATP) (EC 2.7.4.8), encoded by g.31101.CDS.151 or g.31101.CDS.151.
- dATP + GMP ⇌ dADP + GDP in the cytosol. guanylate kinase (GMPdATP) (EC 2.7.4.8), encoded by g.31101.CDS.151.
- AMP + dATP ⇌ ADP + dADP in the cytosol. adenylate kinase (dATP), encoded by 1203606.4.2626_17.peg.
- ATP + dADP ⇌ ADP + dATP in the cytosol. Nucleoside-Diphosphate Kinase (ATP:dADP) (EC 2.7.4.6), encoded by g.31101.CDS.1539.
- ATP + dAMP(2-) ⇌ ADP + dADP in the cytosol. ATP:AMP Phosphotransferase Ec:2.7.4.11, encoded by g.31101.CDS.2974.
- ATP + GDP ⇌ ADP + GTP in the cytosol. Nucleoside-Diphosphate Kinase (ATP:GDP) (EC 2.7.4.6), encoded by g.31101.CDS.1539.
- Adenosine + hydrogenphosphate ⇌ Adenine + alpha-D-Ribose 1-phosphate in the cytosol. Purine-Nucleoside Phosphorylase (Adenosine) (EC 2.4.2.1), encoded by g.31101.CDS.1240.
- Adenine + Water + proton → Hypoxanthine + Ammonium in the cytosol. adenine deaminase (EC 3.5.4.2), encoded by g.31101.CDS.951.
- Water + Hypoxanthine + Nicotinamide adenine dinucleotide → proton + Nicotinamide adenine dinucleotide - reduced + Xanthine in the cytosol. hypoxanthine dehydrogenase (EC 1.17.1.4), encoded by (g.31101.CDS.1085 or g.31101.CDS.2722) or (g.31101.CDS.2013 or g.31101.CDS.2490) or (g.31101.CDS.2727 or g.31101.CDS.2005).
- hydrogenphosphate + xanthosine ⇌ alpha-D-Ribose 1-phosphate + Xanthine in the cytosol. Purine-Nucleoside Phosphorylase (Xanthosine) (EC 2.4.2.-, 2.4.2.1), encoded by g.31101.CDS.1240.
- ATP + Reduced thioredoxin → dATP + Water + Oxidized thioredoxin in the cytosol. ribonucleoside-triphosphate reductase (ATP) (EC 1.17.4.2), encoded by g.31101.CDS.2382 or g.31101.CDS.2609.
- GTP + Reduced thioredoxin → dGTP + Water + Oxidized thioredoxin in the cytosol. ribonucleoside-triphosphate reductase (GTP) (EC 1.17.4.2), encoded by g.31101.CDS.2609 or g.31101.CDS.2382.
- ATP + proton + sulfate → 5-adenylyl sulfate(2-) + Diphosphate in the cytosol. Sulfate Adenylyltransferase (EC 2.7.7.4), encoded by 1203606.4.868_13.peg.
- ATP + UMP ⇌ ADP + UDP in the cytosol. UMP Kinase (EC 2.7.4.14, 2.7.4.22, 2.7.4.4), encoded by 1203606.4.peg.866.
- Guanosine + Water + proton ⇌ Ammonium + xanthosine in the cytosol. Guanosine Aminohydrolase (EC 3.5.4.15), encoded by g.31101.CDS.247 or g.31101.CDS.594.
- Cytidine + ITP(3-) → CMP + proton + IDP(3-) in the cytosol. ITPcytidine 5-phosphotransferase (EC 2.7.4.14), encoded by g.31101.CDS.2831 or g.31101.CDS.2329 or g.31101.CDS.1968 or g.31101.CDS.864.
- ATP + IDP(3-) ⇌ ADP + ITP(3-) in the cytosol. Nucleoside-Diphosphate Kinase (ATP:IDP) (EC 2.7.4.6), encoded by g.31101.CDS.1539.

Subsystem: Nucleotide interconversion